Clusters of the STRING functional association network
Organism: Drosophila melanogaster

Mostly uncharacterized, incl. Methyltransferase domain, and Essential protein Yae1, N-terminal: CG15270, Tsp42Ea, CG33964, CG13175, CG4467, CG40006, CG10283, CG5521, CG30159, MFS17, CG43980
Mixed, incl. Methyltransferase domain, and Essential protein Yae1, N-terminal: Tsp42Ea, CG33964, CG13175, CG4467, CG5521, CG30159
Mixed, incl. Leucine-rich melanocyte differentiation-associated protein, and FERM adjacent (FA): CG34189, CG34347, CG31076, Tsp42En, beat-IIIa
Mixed, incl. Cell-cell adhesion mediator activity, and Hematopoietic stem cell homeostasis: bdl, CG6693, CG34280, CG15312, asrij, tutl
Matrin/U1-C, C2H2-type zinc finger, and SWAP/Surp: CG6227, Sf3a2, noi, Sf3a1, Sf3b1
Mostly uncharacterized, incl. Low-density lipoprotein (LDL) receptor class A repeat, and Pleiotrophin/Midkine, C-terminal domain: CG3546, CG32736, CG15653, CG30287, miple1, CG32845, CG1233, CG13716, CG12531, CG10469, CG11929, insv, CG31804, Lrch, CG5466, CG5335, CG15611, gprs, CG33928, CG15894, CG33181, CG2121, CG42263, Lmpt, Ptp99A, CG42747, CG42788, lawc, MESR3, CG31221, CG13784, CG13229, mtt, Alk, miple2, jeb, CG7326, PsGEF, TTLL4B, CG7031, CG31191, Megf8, LRP1, CG32107, CG34401
Mostly uncharacterized, incl. Low-density lipoprotein (LDL) receptor class A repeat, and Pleiotrophin/Midkine, C-terminal domain: CG3546, CG32736, CG15653, CG30287, miple1, CG32845, CG13716, CG12531, CG10469, CG11929, insv, CG31804, Lrch, CG5466, CG5335, CG15611, gprs, CG33928, CG15894, CG33181, CG2121, Lmpt, Ptp99A, CG42747, CG42788, MESR3, CG31221, CG13229, mtt, Alk, miple2, jeb, CG7326, PsGEF, TTLL4B, CG7031, CG31191, LRP1, CG32107, CG34401
Mostly uncharacterized, incl. Pleiotrophin/Midkine, C-terminal domain, and Type Is terminal bouton: CG3546, CG15653, CG30287, miple1, CG32845, CG13716, CG12531, CG10469, CG11929, insv, CG5466, CG5335, CG15611, gprs, CG15894, CG2121, Lmpt, Ptp99A, CG42747, CG42788, MESR3, Alk, miple2, jeb, TTLL4B, CG7031, LRP1, CG32107
Mostly uncharacterized, incl. Histone H3-K79 methylation, and Ion channel regulatory protein UNC-93: CG3546, CG15653, CG30287, CG10469, CG11929, insv, CG5466, CG5335, CG15611, CG2121, Lmpt, CG42747, CG42788, MESR3, TTLL4B, CG7031, CG32107
Mostly uncharacterized, incl. Ion channel regulatory protein UNC-93, and Cytochrome c oxidase assembly factor 1: CG15653, CG30287, CG10469, CG11929, insv, CG5335, CG2121, Lmpt, CG42747, MESR3, TTLL4B, CG32107
Mixed, incl. Ion channel regulatory protein UNC-93, and Cytochrome c oxidase assembly factor 1: CG15653, CG2121, Lmpt, CG42747, MESR3, CG32107
Mixed, incl. Histone H3-K79 methylation, and RhoGEF domain: CG3546, CG5466, CG15611, CG42788, CG7031
Mixed, incl. Pleiotrophin/Midkine, C-terminal domain, and Type Is terminal bouton: miple1, CG32845, CG13716, CG12531, gprs, CG15894, Ptp99A, Alk, miple2, jeb, LRP1
Pleiotrophin/Midkine, C-terminal domain, and Peptidyl-prolyl cis-trans isomerase, PpiC-type, conserved site: miple1, CG32845, Ptp99A, miple2, LRP1
Mostly uncharacterized, incl. Regulation of miRNA metabolic process, and GPCR, family 3, nine cysteines domain: CG32736, CG31804, Lrch, CG33928, CG33181, CG31221, CG13229, mtt, CG7326, PsGEF, CG31191, CG34401
Mixed, incl. Regulation of miRNA metabolic process, and Ubiquitin-conjugating enzyme E2-binding protein: CG33181, CG31221, CG13229, CG7326, CG34401
Mixed, incl. Galactose oxidase, central domain, and Repeated motif present between transmembrane helices in cystinosin, yeast ERS1p, mannose-P-dolichol utilization defect 1, and other hypothetical proteins.: CG1233, CG42263, lawc, CG13784, Megf8
Mostly uncharacterized, incl. Late endosome to vacuole transport via multivesicular body sorting pathway, and Lumenal side of membrane: CG32521, CG11562, CG5888, CG31798, CG12811, CG11447, CG4686, CG4572, CG30371, CG17816, CG42353, CG15012, SppL, osp, CG34245, disco-r, CG42354, CG32333, mspo, CG30423
Mixed, incl. Protein of unknown function DUF423, and Negative regulation of organelle assembly: CG32521, CG11562, CG5888, CG31798, CG11447, CG4686, CG4572, CG17816, osp, mspo
Mixed, incl. Protein of unknown function DUF423, and rRNA (uridine) methyltransferase activity: CG11562, CG5888, CG11447, CG4686, CG4572
Mixed, incl. Negative regulation of organelle assembly, and Spondin-like TSP1 domain: CG32521, CG31798, CG17816, osp, mspo
U4 snRNP, and Sm-like protein Lsm6/SmF: SNRPG, SmD1, SmE, SmD2, SmD3, SmF, SmB
Mixed, incl. Late endosome to vacuole transport via multivesicular body sorting pathway, and Lumenal side of membrane: CG12811, CG30371, CG42353, CG15012, SppL, CG34245, disco-r, CG42354, CG32333, CG30423
Mixed, incl. Protein disconnected-like, and Domain first found in C1r, C1s, uEGF, and bone morphogenetic protein.: CG30371, CG42353, disco-r, CG42354, CG32333
Mostly uncharacterized, incl. Sulfation, and Autosome: CG12239, CG2887, CG9752, nahoda, Pof, CG1136, CG1273, CG15021, CG15646, CG13059, CG6628, SP1173, CG10512, CG5758, CG10462, CG10126, GILT1, CG14374, Kal1, PH4alphaEFB, CG15546, CG10939, CG17739, CG13230, CG7255, St1, Oaz, plum, CG31817, CG31431, CG43689, CG34377, CG32767, CG15628, CG5953, CG15365, CG44325, Idgf3, Oatp74D, CG10311, St2, CG46025
Mostly uncharacterized, incl. Sulfation, and Autosome: CG12239, CG2887, nahoda, Pof, CG1136, CG15021, CG13059, CG6628, CG10126, GILT1, CG14374, Kal1, PH4alphaEFB, CG15546, CG17739, CG13230, CG7255, St1, CG31431, CG43689, CG34377, CG32767, Idgf3, CG10311, St2
Mixed, incl. Sulfation, and Autosome: CG2887, Pof, CG1136, CG6628, Kal1, CG15546, CG17739, CG7255, St1, CG31431, CG34377, CG32767, Idgf3, St2
Mixed, incl. Autosome, and L-lysine transport: CG2887, Pof, CG1136, CG6628, CG15546, CG7255, CG31431, CG34377
Mostly uncharacterized, incl. Zinc finger, C2HC type, and SEA domain: CG12239, nahoda, CG15021, CG13059, CG10126, GILT1, CG14374, PH4alphaEFB, CG13230, CG43689, CG10311
Mixed, incl. Domain of unknown function (DUF4728), and Retinin-like protein: CG15021, CG13059, CG14374, CG13230, CG10311
Mostly uncharacterized, incl. Regulation of renal system process, and Malate/L-lactate dehydrogenase: CG9752, CG1273, CG15646, SP1173, CG10512, CG5758, CG10462, CG10939, Oaz, plum, CG31817, CG15628, CG5953, CG15365, CG44325, Oatp74D, CG46025
Mostly uncharacterized, incl. Regulation of renal system process, and Malate/L-lactate dehydrogenase: CG9752, CG15646, SP1173, CG10512, CG5758, CG10462, CG10939, plum, CG15628, CG44325, Oatp74D
Mixed, incl. Regulation of renal system process, and Protein of unknown function DUF4799: CG15646, CG10939, plum, CG44325, Oatp74D
Mixed, incl. Subfamily of SANT domain, and Repressor: CG1273, Oaz, CG31817, CG5953, CG15365, CG46025
Mostly uncharacterized, incl. Deubiquitinating enzyme MINDY-3/4, and Transmembrane Fragile-X-F protein: CG33223, CG10347, CG15042, CG7453, CG14194, term, Helz, CG17855, CG14877, CG14316, CG14315, CG42847, Axud1, Deaf1, CG14657, CG7332, CG7218, CG42661
Mostly uncharacterized, incl. Deubiquitinating enzyme MINDY-3/4, and Transmembrane Fragile-X-F protein: CG10347, CG7453, CG14194, CG17855, CG14316, CG14315, CG42847, Axud1, CG14657, CG7332, CG7218, CG42661
Mixed, incl. Transmembrane Fragile-X-F protein , and Positive regulation of cilium assembly: CG10347, CG14194, CG14316, CG14315, Axud1, CG14657, CG7218
Mixed, incl. SAND-like domain superfamily, and Zinc finger C-x8-C-x5-C-x3-H type (and similar): CG33223, CG15042, term, Helz, Deaf1
Mixed, incl. Metabolism of fat-soluble vitamins, and CD36 family: CG3191, CG3823, CG3770, CG3829, emp, CG2736, CG30427, CG1146, CG33514, CG15890, Tsp66E, Sr-CIII, Reph, Sr-CIV, eg, CG5958, ninaD, CG31741, CG10237, CG10026, CG10137, CG11760, ninaG, wkd, ninaB, CG10345, CG11550, CG1902, CG30339, CG30491, CG1358, Tsp42Ei, CG33965, CG33966, CG10301, NimC3, pes, CG5973, CG43446, Tsp5D, CG31826, Ziz, Acer, btsz, dsd, CG30495, CG2070, tx, CG6398, CG7227, CG31224, CG45049, CG2663, CG2162, CG42322, pinta, Tehao, santa-maria
Vitamin E, and Retinoid metabolic process: CG3191, CG3823, CG30427, CG33514, CG15890, Reph, eg, CG5958, ninaD, CG10237, CG10026, CG10137, ninaG, ninaB, CG11550, CG1902, CG30339, CG30491, CG1358, CG33965, CG33966, CG10301, CG5973, CG43446, CG31826, Ziz, Acer, CG30495, CG2070, tx, CG2663, pinta, santa-maria
